A KEGG organism pathway
Organism: Chlamydotis macqueenii (Macqueen's bustard) (Eukaryotes > Animals > Birds > other Neoaves)
Derived from the reference map by orthology, which does not show that the pathway is active here.

[Reaction sequence 1]
Step 1: UDP => dUDP. dUDP + Thioredoxin disulfide + H2O <=> Thioredoxin + UDP (R02018, EC 1.17.4.1). Catalysed by ribonucleoside-diphosphate reductase subunit M1: RRM1 (104480954); ribonucleoside-diphosphate reductase subunit M2: RRM2 (104474154), RRM2B (104476108).
Step 2: dUDP <=> dUTP. ATP + dUDP <=> ADP + dUTP (R02331, EC 2.7.4.6). Catalysed by nucleoside-diphosphate kinase: NME2 (104474998), 104473395, NME3 (104481185), NME7 (104476346), NME6 (104474230).
Step 3: dUTP => dUMP. dUTP + H2O <=> dUMP + Diphosphate (R02100, EC 3.6.1.23). Catalysed by dUTP diphosphatase: DUT (104487130).
Step 4: dUMP => dTMP. dUMP + 5,10-Methylenetetrahydrofolate <=> Dihydrofolate + dTMP (R02101, EC 2.1.1.45). Catalysed by thymidylate synthase: TYMS (104473809).
Step 5: dTMP => dTDP. ATP + dTMP <=> ADP + dTDP (R02094, EC 2.7.4.9). Catalysed by dTMP kinase: DTYMK (104481538).
Step 6: dTDP <=> dTTP. ATP + dTDP <=> ADP + dTTP (R02093, EC 2.7.4.6). Catalysed by nucleoside-diphosphate kinase: NME2, 104473395, NME3, NME7, NME6.

[Reaction sequence 2]
Step 1: UMP <=> UDP. ATP + UMP <=> ADP + UDP (R00158, EC 2.7.4.14). Catalysed by UMP-CMP kinase: CMPK1 (104486398); UMP-CMP kinase 2, mitochondrial: CMPK2 (104475114).
Step 2: UDP <=> UTP. ATP + UDP <=> ADP + UTP (R00156, EC 2.7.4.6). Catalysed by nucleoside-diphosphate kinase: NME2, 104473395, NME3, NME7, NME6.
Step 3: UTP => CTP. ATP + UTP + Ammonia <=> ADP + Orthophosphate + CTP (R00571, EC 6.3.4.2). Catalysed by CTP synthase: CTPS1 (104472923). Alternatively: ATP + UTP + L-Glutamine + H2O <=> ADP + Orthophosphate + CTP + L-Glutamate (R00573, EC 6.3.4.2). Catalysed by CTP synthase: CTPS1.
Step 4: CTP <=> CDP. ATP + CDP <=> ADP + CTP (R00570, EC 2.7.4.6). Catalysed by nucleoside-diphosphate kinase: NME2, 104473395, NME3, NME7, NME6.

[Reaction sequence 3]
Step 1: ADP => dADP. dADP + Thioredoxin disulfide + H2O <=> Thioredoxin + ADP (R02017, EC 1.17.4.1). Catalysed by ribonucleoside-diphosphate reductase subunit M1: RRM1; ribonucleoside-diphosphate reductase subunit M2: RRM2, RRM2B.
Step 2: dADP => dATP. ATP + dADP <=> ADP + dATP (R01137, EC 2.7.4.6). Catalysed by nucleoside-diphosphate kinase: NME2, 104473395, NME3, NME7, NME6.
Step 3: New starting compound: GDP => dGDP. dGDP + Thioredoxin disulfide + H2O <=> GDP + Thioredoxin (R02019, EC 1.17.4.1). Catalysed by ribonucleoside-diphosphate reductase subunit M1: RRM1; ribonucleoside-diphosphate reductase subunit M2: RRM2, RRM2B.
Step 4: dGDP => dGTP. ATP + dGDP <=> ADP + dGTP (R01857, EC 2.7.4.6). Catalysed by nucleoside-diphosphate kinase: NME2, 104473395, NME3, NME7, NME6.
Step 5: New starting compound: CDP => dCDP. dCDP + Thioredoxin disulfide + H2O <=> Thioredoxin + CDP (R02024, EC 1.17.4.1). Catalysed by ribonucleoside-diphosphate reductase subunit M1: RRM1; ribonucleoside-diphosphate reductase subunit M2: RRM2, RRM2B.
Step 6: dCDP <=> dCTP. ATP + dCDP <=> ADP + dCTP (R02326, EC 2.7.4.6). Catalysed by nucleoside-diphosphate kinase: NME2, 104473395, NME3, NME7, NME6.
Step 7: New starting compound: UDP => dUDP. Reaction R02018 (RRM1, RRM2, RRM2B), as in step 1 of reaction sequence 1.
Step 8: dUDP <=> dUTP. Reaction R02331 (NME2, 104473395, NME3, NME7, NME6), as in step 2 of reaction sequence 1.

[Reaction sequence 4 (genes listed for only part of it)]
Step 1: Uracil <=> 5,6-Dihydrouracil. Reaction R00978 or R00977. No gene is listed for this step.
Step 2: 5,6-Dihydrouracil <=> 3-Ureidopropionate. 5,6-Dihydrouracil + H2O <=> 3-Ureidopropionate (R02269, EC 3.5.2.2). Catalysed by dihydropyrimidinase: DPYS (104483392).
Step 3: 3-Ureidopropionate => beta-Alanine. 3-Ureidopropionate + H2O <=> beta-Alanine + CO2 + Ammonia (R00905, EC 3.5.1.6). Catalysed by beta-ureidopropionase: UPB1 (104482326).
Step 4: New starting compound: Thymine <=> (R)-5,6-Dihydrothymine. Reaction R01415 or R11026. No gene is listed for this step.
Step 5: (R)-5,6-Dihydrothymine <=> (R)-3-Ureidoisobutyrate. (R)-5,6-Dihydrothymine + H2O <=> (R)-3-Ureidoisobutyrate (R03055, EC 3.5.2.2). Catalysed by dihydropyrimidinase: DPYS.
Step 6: (R)-3-Ureidoisobutyrate => (R)-3-Amino-2-methylpropanoate. (R)-3-Ureidoisobutyrate + H2O <=> (R)-3-Amino-2-methylpropanoate + CO2 + Ammonia (R04666, EC 3.5.1.6). Catalysed by beta-ureidopropionase: UPB1.

[Further reactions]
* Orotate + 5-Phospho-alpha-D-ribose 1-diphosphate <=> Orotidine 5'-phosphate. Orotidine 5'-phosphate + Diphosphate <=> Orotate + 5-Phospho-alpha-D-ribose 1-diphosphate (R01870, EC 2.4.2.10). Catalysed by uridine monophosphate synthetase: UMPS (104484308).
* Orotidine 5'-phosphate => UMP. Orotidine 5'-phosphate <=> UMP + CO2 (R00965, EC 4.1.1.23). Catalysed by uridine monophosphate synthetase: UMPS.
* UMP => Uridine. UMP + H2O <=> Uridine + Orthophosphate (R00963, EC 3.1.3.5). Catalysed by 5'-nucleotidase: NT5C1A (104484213), NT5C2 (104485424), NT5M (104482346), NT5C1B (104487331), NT5C (104482919), 104483004; 5'-nucleotidase: NT5E (104479310).
* Uridine => UMP. ATP + Uridine <=> ADP + UMP (R00964, EC 2.7.1.48). Catalysed by uridine kinase: UCK1 (104475852), UCK2 (104482871).
* Uracil <=> Pseudouridine 5'-phosphate. Uracil + D-Ribose 5-phosphate <=> Pseudouridine 5'-phosphate + H2O (R01055, EC 4.2.1.70). Catalysed by pseudouridylate synthase / pseudouridine kinase: 104485117.
* Uridine => UMP. UTP + Uridine <=> UDP + UMP (R00967). Catalysed by uridine kinase: UCK1, UCK2.
* Uridine => UMP. GTP + Uridine <=> GDP + UMP (R00968, EC 2.7.1.48). Catalysed by uridine kinase: UCK1, UCK2.
* Uridine => UMP. ITP + Uridine <=> IDP + UMP (R00970). Catalysed by uridine kinase: UCK1, UCK2.
* Uridine <=> Uracil. Uridine + Orthophosphate <=> Uracil + alpha-D-Ribose 1-phosphate (R01876, EC 2.4.2.3). Catalysed by uridine phosphorylase: UPP1 (104474866).
* Uridine => UMP. dGTP + Uridine <=> dGDP + UMP (R01880). Catalysed by uridine kinase: UCK1, UCK2.
* Uridine => UMP. dTTP + Uridine <=> dTDP + UMP (R02097). Catalysed by uridine kinase: UCK1, UCK2.
* Uridine => UMP. dCTP + Uridine <=> dCDP + UMP (R02327). Catalysed by uridine kinase: UCK1, UCK2.
* Uridine => UMP. dUTP + Uridine <=> dUDP + UMP (R02332). Catalysed by uridine kinase: UCK1, UCK2.
* UDP => UMP. UDP + H2O <=> UMP + Orthophosphate (R00155, EC 3.6.1.5, 3.6.1.6). Catalysed by apyrase: ENTPD1 (104478121), 104484463, ENTPD3 (104486178), 104473615; ectonucleoside triphosphate diphosphohydrolase 5/6: ENTPD5 (104474367), ENTPD6 (104473859); soluble calcium-activated nucleotidase 1: CANT1 (104473532); ectonucleoside triphosphate diphosphohydrolase 4: ENTPD4 (104479976).
* dUMP => dUDP. ATP + dUMP <=> ADP + dUDP (R02098, EC 2.7.4.9). Catalysed by dTMP kinase: DTYMK.
* dUMP => Deoxyuridine. dUMP + H2O <=> Deoxyuridine + Orthophosphate (R02102, EC 3.1.3.5, 3.1.3.89). Catalysed by 5'-nucleotidase: NT5C1A, NT5C2, NT5M, NT5C1B, NT5C, 104483004; 5'-deoxynucleotidase: HDDC2 (104479276); 5'-nucleotidase: NT5E.
* Deoxyuridine => dUMP. ATP + Deoxyuridine <=> ADP + dUMP (R02099, EC 2.7.1.21). Catalysed by thymidine kinase: TK2 (104476319), TK1 (104482768).
* Deoxyuridine <=> Uracil. Deoxyuridine + Orthophosphate <=> Uracil + 2-Deoxy-D-ribose 1-phosphate (R02484, EC 2.4.2.3). Catalysed by uridine phosphorylase: UPP1.
* dTMP => Thymidine. dTMP + H2O <=> Thymidine + Orthophosphate (R01569, EC 3.1.3.5, 3.1.3.89). Catalysed by 5'-nucleotidase: NT5C1A, NT5C2, NT5M, NT5C1B, NT5C, 104483004; 5'-deoxynucleotidase: HDDC2; 5'-nucleotidase: NT5E.
* Thymidine => dTMP. ATP + Thymidine <=> ADP + dTMP (R01567, EC 2.7.1.21). Catalysed by thymidine kinase: TK2, TK1.
* dTDP => dTMP. dTDP + H2O <=> dTMP + Orthophosphate (R02092, EC 3.6.1.5). Catalysed by apyrase: ENTPD1, 104484463, ENTPD3, 104473615.
* dTTP => dTDP. dTTP + H2O <=> dTDP + Orthophosphate (R02095, EC 3.6.1.5). Catalysed by apyrase: ENTPD1, 104484463, ENTPD3, 104473615.
* dTTP => dTMP. dTTP + H2O <=> dTMP + Diphosphate (R11323, EC 3.6.1.9, 3.6.1.-). Catalysed by ectonucleotide pyrophosphatase/phosphodiesterase family member 1/3: ENPP3 (104474352), ENPP1 (104475927); putative bifunctional nucleoside triphosphate pyrophosphatase / methyltransferase: 104474782.
* UTP => UDP. UTP + H2O <=> UDP + Orthophosphate (R00159, EC 3.6.1.5). Catalysed by apyrase: ENTPD1, 104484463, ENTPD3, 104473615.
* UTP => UMP. UTP + H2O <=> UMP + Diphosphate (R00662, EC 3.6.1.9, 3.6.1.-). Catalysed by ectonucleotide pyrophosphatase/phosphodiesterase family member 1/3: ENPP3, ENPP1; putative bifunctional nucleoside triphosphate pyrophosphatase / methyltransferase: 104474782.
* CTP => CMP. CTP + H2O <=> CMP + Diphosphate (R00515, EC 3.6.1.9, 3.6.1.-). Catalysed by ectonucleotide pyrophosphatase/phosphodiesterase family member 1/3: ENPP3, ENPP1; putative bifunctional nucleoside triphosphate pyrophosphatase / methyltransferase: 104474782.
* Cytidine => CMP. ATP + Cytidine <=> ADP + CMP (R00513, EC 2.7.1.48). Catalysed by uridine kinase: UCK1, UCK2.
* CMP => Cytidine. CMP + H2O <=> Cytidine + Orthophosphate (R00511, EC 3.1.3.5, 3.1.3.91). Catalysed by 5'-nucleotidase: NT5C1A, NT5C2, NT5M, NT5C1B, NT5C, 104483004; 5'-nucleotidase: NT5E; 7-methylguanosine nucleotidase: NT5C3B (104483090), NT5C3A (104486718).
* Cytidine => CMP. UTP + Cytidine <=> UDP + CMP (R00516). Catalysed by uridine kinase: UCK1, UCK2.
* CMP <=> CDP. ATP + CMP <=> ADP + CDP (R00512, EC 2.7.4.14). Catalysed by UMP-CMP kinase: CMPK1; UMP-CMP kinase 2, mitochondrial: CMPK2.
* CDP => CMP. CDP + H2O <=> CMP + Orthophosphate (R00514, EC 3.6.1.5). Catalysed by apyrase: ENTPD1, 104484463, ENTPD3, 104473615.
* dCMP => dUMP. dCMP + H2O <=> dUMP + Ammonia (R01663, EC 3.5.4.12). Catalysed by dCMP deaminase: DCTD (104478997).
* dCMP => Deoxycytidine. dCMP + H2O <=> Deoxycytidine + Orthophosphate (R01664, EC 3.1.3.5, 3.1.3.89). Catalysed by 5'-nucleotidase: NT5C1A, NT5C2, NT5M, NT5C1B, NT5C, 104483004; 5'-deoxynucleotidase: HDDC2; 5'-nucleotidase: NT5E.
* Deoxycytidine => dCMP. ATP + Deoxycytidine <=> ADP + dCMP (R01666, EC 2.7.1.74). Catalysed by deoxycitidine/deoxyadenosine/deoxyguanosine kinase: 104474630, DCK (104486145).
* dCMP <=> dCDP. ATP + dCMP <=> ADP + dCDP (R01665, EC 2.7.4.14). Catalysed by UMP-CMP kinase: CMPK1; UMP-CMP kinase 2, mitochondrial: CMPK2.
* 2'-Deoxy-5-hydroxymethylcytidine-5'-diphosphate => 2'-Deoxy-5-hydroxymethylcytidine-5'-triphosphate. 2'-Deoxy-5-hydroxymethylcytidine-5'-diphosphate + ATP <=> 2'-Deoxy-5-hydroxymethylcytidine-5'-triphosphate + ADP (R00139, EC 2.7.4.6). Catalysed by nucleoside-diphosphate kinase: NME2, 104473395, NME3, NME7, NME6.
* Cytidine => CMP. GTP + Cytidine <=> GDP + CMP (R00517, EC 2.7.1.48). Catalysed by uridine kinase: UCK1, UCK2.
* Cytidine => CMP. dATP + Cytidine <=> dADP + CMP (R01548). Catalysed by uridine kinase: UCK1, UCK2.
* Cytidine => CMP. dGTP + Cytidine <=> dGDP + CMP (R02091). Catalysed by uridine kinase: UCK1, UCK2.
* Cytidine => CMP. dCTP + Cytidine <=> dCDP + CMP (R02371). Catalysed by uridine kinase: UCK1, UCK2.
* Cytidine => CMP. dUTP + Cytidine <=> dUDP + CMP (R02372). Catalysed by uridine kinase: UCK1, UCK2.
* CTP => CDP. CTP + H2O <=> CDP + Orthophosphate (R00569, EC 3.6.1.5). Catalysed by apyrase: ENTPD1, 104484463, ENTPD3, 104473615.
* P1,P4-Bis(5'-uridyl) tetraphosphate => UTP. P1,P4-Bis(5'-uridyl) tetraphosphate + H2O <=> UTP + UMP (R00969, EC 3.6.1.17). Catalysed by bis(5'-nucleosidyl)-tetraphosphatase: NUDT2 (104473235).
* Pseudouridine => Pseudouridine 5'-phosphate. ATP + Pseudouridine <=> ADP + Pseudouridine 5'-phosphate (R03315, EC 2.7.1.83). Catalysed by pseudouridylate synthase / pseudouridine kinase: 104485117.

[Compounds on the reference map, across all species]
UDP; DNA; RNA; CMP; CTP; L-Glutamine; UTP; Urea; beta-Alanine; UMP; Uracil; CDP; 5-Phospho-alpha-D-ribose 1-diphosphate; Carbamoyl phosphate; Thymine; Thymidine; 3-Oxopropanoate; dCMP; Orotate; Uridine; (S)-Dihydroorotate; dTDP; dTMP; dUMP; Cytosine; Malonate; 5,6-Dihydrouracil; N-Carbamoyl-L-aspartate; dCTP; dTTP; dUTP; Cytidine; Deoxyuridine; 2-Deoxy-D-ribose 1-phosphate; dCDP; Barbiturate; Deoxycytidine; 3',5'-Cyclic CMP; 3-Hydroxypropanoate; Orotidine 5'-phosphate; Pseudouridine 5'-phosphate; (R)-3-Amino-2-methylpropanoate; dUDP; 3'-UMP; Carbamate; Pseudouridine; Methylmalonate; 2',3'-Cyclic CMP; 2',3'-Cyclic UMP; 5-Methylcytosine; 3-Ureidopropionate; 5-Hydroxymethyldeoxycytidylate; 5-Methylbarbiturate; 3'-CMP; P1,P4-Bis(5'-uridyl) tetraphosphate; 2'-Deoxy-5-hydroxymethylcytidine-5'-diphosphate; 2'-Deoxy-5-hydroxymethylcytidine-5'-triphosphate; 3-Oxo-3-ureidopropanoate; (Z)-3-Ureidoacrylate peracid; (Z)-3-Peroxyaminoacrylate; Aminoacrylate; Ureidoacrylate; 3-Oxo-3-ureidoisobutyrate; (R)-5,6-Dihydrothymine; (R)-3-Ureidoisobutyrate; 3',5'-Cyclic UMP

Name of this pathway: Pyrimidine metabolism - Chlamydotis macqueenii (Macqueen's bustard)
KEGG pathway cmac00240
Class: Metabolism > Nucleotide metabolism

[Modules complete in this genome]
* Pyrimidine ribonucleotide biosynthesis, UMP => UDP/UTP,CDP/CTP (M00052)
* Deoxyribonucleotide biosynthesis, ADP/GDP/CDP/UDP => dATP/dGTP/dCTP/dUTP (M00053)
* Pyrimidine deoxyribonucleotide biosynthesis, UDP => dTTP (M00938)

[Related pathways]
* Pentose phosphate pathway; Arginine biosynthesis; Alanine, aspartate and glutamate metabolism; Valine, leucine and isoleucine degradation; beta-Alanine metabolism
